A KEGG organism pathway
Organism: Kitasatospora albolonga (Prokaryotes > Bacteria > Actinomycetota > Kitasatospora)
Derived from the reference map by orthology, which does not show that the pathway is active here.

Reaction sequence 1:
1) 5-Phospho-alpha-D-ribose 1-diphosphate <=> 1-(5-Phospho-D-ribosyl)-ATP. 1-(5-Phospho-D-ribosyl)-ATP + Diphosphate <=> ATP + 5-Phospho-alpha-D-ribose 1-diphosphate (R01071, EC 2.4.2.17). Catalysed by ATP phosphoribosyltransferase: B7C62_03745.
2) 1-(5-Phospho-D-ribosyl)-ATP => Phosphoribosyl-AMP. 1-(5-Phospho-D-ribosyl)-ATP + H2O <=> Phosphoribosyl-AMP + Diphosphate (R04035, EC 3.6.1.31). Catalysed by phosphoribosyl-ATP pyrophosphohydrolase: B7C62_03750.
3) Phosphoribosyl-AMP => 5-(5-Phospho-D-ribosylaminoformimino)-1-(5-phosphoribosyl)-imidazole-4-carboxamide. Phosphoribosyl-AMP + H2O <=> 5-(5-Phospho-D-ribosylaminoformimino)-1-(5-phosphoribosyl)-imidazole-4-carboxamide (R04037, EC 3.5.4.19). Catalysed by phosphoribosyl-AMP cyclohydrolase: B7C62_06995.
4) 5-(5-Phospho-D-ribosylaminoformimino)-1-(5-phosphoribosyl)-imidazole-4-carboxamide <=> N-(5'-Phospho-D-1'-ribulosylformimino)-5-amino-1-(5''-phospho-D-ribosyl)-4-imidazolecarboxamide (R04640, EC 5.3.1.16). Catalysed by phosphoribosyl isomerase A: B7C62_07025.
5) N-(5'-Phospho-D-1'-ribulosylformimino)-5-amino-1-(5''-phospho-D-ribosyl)-4-imidazolecarboxamide => D-erythro-1-(Imidazol-4-yl)glycerol 3-phosphate. N-(5'-Phospho-D-1'-ribulosylformimino)-5-amino-1-(5''-phospho-D-ribosyl)-4-imidazolecarboxamide + L-Glutamine <=> D-erythro-1-(Imidazol-4-yl)glycerol 3-phosphate + 1-(5'-Phosphoribosyl)-5-amino-4-imidazolecarboxamide + L-Glutamate (R04558, EC 4.3.2.10). Catalysed by imidazole glycerol-phosphate synthase subunit HisF: B7C62_07015; imidazole glycerol-phosphate synthase subunit HisH: B7C62_07030.
6) D-erythro-1-(Imidazol-4-yl)glycerol 3-phosphate => 3-(Imidazol-4-yl)-2-oxopropyl phosphate. D-erythro-1-(Imidazol-4-yl)glycerol 3-phosphate <=> 3-(Imidazol-4-yl)-2-oxopropyl phosphate + H2O (R03457, EC 4.2.1.19). Catalysed by imidazoleglycerol-phosphate dehydratase: B7C62_07035.
7) 3-(Imidazol-4-yl)-2-oxopropyl phosphate <=> L-Histidinol phosphate. L-Histidinol phosphate + 2-Oxoglutarate <=> 3-(Imidazol-4-yl)-2-oxopropyl phosphate + L-Glutamate (R03243, EC 2.6.1.9). Catalysed by histidinol-phosphate aminotransferase: B7C62_06105, B7C62_07040, B7C62_17535.
8) L-Histidinol phosphate => L-Histidinol. L-Histidinol phosphate + H2O <=> L-Histidinol + Orthophosphate (R03013, EC 3.1.3.15). Catalysed by histidinol-phosphatase: B7C62_24875.
9) L-Histidinol => L-Histidinal. L-Histidinol + NAD+ <=> L-Histidinal + NADH + H+ (R03012, EC 1.1.1.23). Catalysed by histidinol dehydrogenase: B7C62_07045.
10) L-Histidinal => L-Histidine. L-Histidinal + H2O + NAD+ <=> L-Histidine + NADH + H+ (R01163, EC 1.1.1.23). Catalysed by histidinol dehydrogenase: B7C62_07045.

Reaction sequence 2 (genes listed for only part of it):
1) L-Glutamate + L-Cysteine => gamma-L-Glutamyl-L-cysteine. ATP + L-Glutamate + L-Cysteine <=> ADP + Orthophosphate + gamma-L-Glutamyl-L-cysteine (R00894, EC 6.3.2.2). Catalysed by glutamate---cysteine ligase: B7C62_33785.
2) New starting compound: L-Histidine => Hercynine. L-Histidine + 3 S-Adenosyl-L-methionine + H+ <=> Hercynine + 3 S-Adenosyl-L-homocysteine (R01169, EC 2.1.1.44). Catalysed by L-histidine Nalpha-methyltransferase: B7C62_33770.
3) gamma-L-Glutamyl-L-cysteine + Hercynine => gamma-L-Glutamyl-S-(hercyn-2-yl)-L-cysteine S-oxide. Hercynine + gamma-L-Glutamyl-L-cysteine + Oxygen <=> gamma-L-Glutamyl-S-(hercyn-2-yl)-L-cysteine S-oxide + H2O (R11013, EC 1.14.99.50). Catalysed by gamma-glutamyl hercynylcysteine S-oxide synthase: B7C62_33780.
4) gamma-L-Glutamyl-S-(hercyn-2-yl)-L-cysteine S-oxide => S-(Hercyn-2-yl)-L-cysteine S-oxide. gamma-L-Glutamyl-S-(hercyn-2-yl)-L-cysteine S-oxide + H2O <=> S-(Hercyn-2-yl)-L-cysteine S-oxide + L-Glutamate (R11021, EC 3.5.1.118). Catalysed by gamma-glutamyl hercynylcysteine S-oxide hydrolase: B7C62_33775.
5) S-(Hercyn-2-yl)-L-cysteine S-oxide => Ergothioneine. Reaction R11023. No gene is listed for this step.

Reaction sequence 3 (genes listed for only part of it):
1) L-Histidine => Urocanate. L-Histidine <=> Urocanate + Ammonia (R01168, EC 4.3.1.3). Catalysed by histidine ammonia-lyase: B7C62_23265.
2) Urocanate => 4-Imidazolone-5-propanoate. 4-Imidazolone-5-propanoate <=> Urocanate + H2O (R02914, EC 4.2.1.49). Catalysed by urocanate hydratase: B7C62_12225.
3) 4-Imidazolone-5-propanoate => N-Formimino-L-glutamate. 4-Imidazolone-5-propanoate + H2O <=> N-Formimino-L-glutamate (R02288, EC 3.5.2.7). Catalysed by imidazolonepropionase: B7C62_12210.
4) N-Formimino-L-glutamate => N-Formyl-L-glutamate. Reaction R02286. No gene is listed for this step.
5) N-Formyl-L-glutamate => L-Glutamate. Reaction R00525. No gene is listed for this step.

Further reactions:
  Imidazole-4-acetaldehyde => Imidazole-4-acetate. Imidazole-4-acetaldehyde + NAD+ + H2O <=> Imidazole-4-acetate + NADH + H+ (R04065, EC 1.2.1.3). Catalysed by aldehyde dehydrogenase (NAD+): B7C62_03855, B7C62_05290, B7C62_08470, B7C62_09910, B7C62_14640, B7C62_23155.
  N-Methylhistamine => Methylimidazole acetaldehyde. N-Methylhistamine + H2O + Oxygen <=> Methylimidazole acetaldehyde + Ammonia + Hydrogen peroxide (R04674, EC 1.4.3.4). Catalysed by monoamine oxidase: B7C62_09915.

Compounds on the reference map, across all species:
L-Glutamate; 2-Oxoglutarate; L-Aspartate; 5-Phospho-alpha-D-ribose 1-diphosphate; L-Histidine; Carnosine; Histamine; N-Formimino-L-glutamate; Urocanate; L-Histidinol; N-Formyl-L-aspartate; N-Formyl-L-glutamate; L-Histidinol phosphate; N(pi)-Methyl-L-histidine; beta-Alanyl-N(pi)-methyl-L-histidine; 3-(Imidazol-4-yl)-2-oxopropyl phosphate; L-Histidinal; 1-(5-Phospho-D-ribosyl)-ATP; Phosphoribosyl-AMP; Imidazole-4-acetate; Imidazol-5-yl-pyruvate; N-Formimino-L-aspartate; 4-Imidazolone-5-propanoate; 1-(5-Phosphoribosyl)imidazole-4-acetate; D-erythro-1-(Imidazol-4-yl)glycerol 3-phosphate; 1-(5'-Phosphoribosyl)-5-amino-4-imidazolecarboxamide; 5-(5-Phospho-D-ribosylaminoformimino)-1-(5-phosphoribosyl)-imidazole-4-carboxamide; N-(5'-Phospho-D-1'-ribulosylformimino)-5-amino-1-(5''-phospho-D-ribosyl)-4-imidazolecarboxamide; N-Methylhistamine; Imidazole-4-acetaldehyde; (1-Ribosylimidazole)-4-acetate; 4-Imidazolone-5-acetate; 4-(beta-Acetylaminoethyl)imidazole; Hydantoin-5-propionate; Imidazole lactate; Ergothioneine; Thiourocanic acid; 4-Oxoglutaramate; Hercynine; Methylimidazole acetaldehyde; Methylimidazoleacetic acid; N-Carbamyl-L-glutamate; Isoglutamine; Formylisoglutamine; Dihydrourocanate; S-(Hercyn-2-yl)-L-cysteine S-oxide; gamma-L-Glutamyl-S-(hercyn-2-yl)-L-cysteine S-oxide

The pathway described above: Histidine metabolism - Kitasatospora albolonga
KEGG pathway kab00340
Class: Metabolism > Amino acid metabolism

Modules complete in this genome:
  Histidine biosynthesis, PRPP => histidine (M00026)

Related pathways:
  Pentose phosphate pathway; Purine metabolism; Alanine, aspartate and glutamate metabolism
